RNA processing > RNA 3'-end processing > snRNA maturation > DSP snRNA processing complex > component DSP3/SIEL
Petunia axillaris, MapMan bin assignment (PLAZA 5.0)

Identifier: 16.3.2.1.3
Parent bin: RNA processing > RNA 3'-end processing > snRNA maturation > DSP snRNA processing complex

Genes assigned to this bin (1):
- Peaxi162Scf00028g00419
